Carbapenem biosynthesis - Enterococcus saccharolyticus
KEGG pathway esy00332
Organism: Enterococcus saccharolyticus (Prokaryotes > Bacteria > Bacilli > Enterococcus)
Projected from a reference pathway through KEGG orthologs, so not all of it need apply to this organism.
Only part of this genome's gene assignments is listed here.
Class: Metabolism > Biosynthesis of other secondary metabolites

Carbapenems are broad-spectrum beta-lactam antibiotics, which are often considered as the antibiotics of last resort. A naturally occurring carbapenem, thienamycin, was first discovered in Streptomyces cattleya. This diagram shows how a simple carbapenem, carbapenem-3-carboxylate, is synthesized from malonyl-CoA and pyrroline-5-carboxylate. For structurally complex carbapenems, such as thienamycin, olivanic acid, epi-thienamycin and carbapenems of the OA-6129 group, uncertainty remains about the mechanism and timing for the inversion of the C-5 carbapenam bridgehead, the desaturation of the C-2/C-3 bond and the attachment of the C-2 and C-6 side chains.

## Reactions
- L-Glutamate => L-Glutamyl 5-phosphate. ATP + L-Glutamate <=> ADP + L-Glutamyl 5-phosphate (R00239, EC 2.7.2.11). Catalysed by glutamate 5-kinase: proB (ACMHDP_09360).
